Amino acids and related molecules in Rheinheimera texasensis DSM 17496
Subsystem of EMBL GEMs Rheinheimera texasensis DSM 17496, a genome-scale metabolic model of Rheinheimera texasensis DSM 17496. It holds 6 reactions and 3 genes.
The model file names no subsystems; reactions are grouped by the subsystem or pathway that their identifiers have in BiGG, VMH, KEGG or MetaCyc, so a group may be only a fragment of its pathway.

reaction | equation | compartment | EC | gene rule | PMID
Acetylornithine deacetylase | N2-Acetyl-L-ornithine + H2O -> Acetate + L Ornithine | cytosol | 3.5.1.14, 3.5.1.16 | - | -
Ornithine carbamoyltransferase | Carbamoyl phosphate + L Ornithine <-> L-Citrulline + H+ + Phosphate | cytosol | 2.1.3.3 | WP_031567199.1 | -
Dihydroxy acid dehydratase  2 3 dihydroxy 3 methylpentanoate | (R)-2,3-Dihydroxy-3-methylpentanoate -> H2O + R 2 Oxo 3 methylpentanoate | cytosol | - | - | -
Isoleucine dehydrogenase | H2O + L-Isoleucine + NAD+ <-> H+ + NADH + Ammonium + R 2 Oxo 3 methylpentanoate | cytosol | 1.4.1.20, 1.4.1.9 | WP_031570876.1 | -
L methionine S oxide reductase  trdrd | Reduced thioredoxin + L Methionine S oxide -> H2O + L-Methionine + Oxidized thioredoxin | cytosol | 1.8.4.13, 1.8.4.14 | WP_031565480.1 | -
L methionine S oxide reductase  H2O2 | Hydrogen peroxide + L-Methionine -> H2O + L Methionine S oxide | cytosol | - | WP_031565480.1 | -